A KEGG organism pathway
Organism: Paracoccus jeotgali (Prokaryotes > Bacteria > Alphaproteobacteria > Paracoccus)
Genes are placed on KEGG's reference pathway by orthology. The organism may not use every step.

Reactions
- 2-Oxo-2,3-dihydrofuran-5-acetate => 3-Oxoadipate. 2-Oxo-2,3-dihydrofuran-5-acetate + H2O <=> 3-Oxoadipate (R02991, EC 3.1.1.24). Catalysed by 3-oxoadipate enol-lactonase: pcaD (CYR75_11855), CYR75_11730.
- Cyclohexane-1-carboxylate => trans-4-Hydroxycyclohexanecarboxylate. Cyclohexane-1-carboxylate + 2 Reduced ferredoxin + Oxygen + 2 H+ <=> trans-4-Hydroxycyclohexanecarboxylate + 2 Oxidized ferredoxin + H2O (R13327, EC 1.14.15.40). Catalysed by 3-phenylpropionate/trans-cinnamate dioxygenase ferredoxin reductase component: CYR75_09550; ferredoxin, 2Fe-2S: CYR75_06785.
- 3-Oxoadipyl-CoA => Succinyl-CoA + Acetyl-CoA. Succinyl-CoA + Acetyl-CoA <=> CoA + 3-Oxoadipyl-CoA (R00829, EC 2.3.1.174). Catalysed by 3-oxoadipyl-CoA thiolase: pcaF (CYR75_04945).
- 3,4-Dihydroxybenzoate => 3-Carboxy-cis,cis-muconate. 3,4-Dihydroxybenzoate + Oxygen <=> 3-Carboxy-cis,cis-muconate (R01631, EC 1.13.11.3). Catalysed by protocatechuate 3,4-dioxygenase, alpha subunit: CYR75_11840; protocatechuate 3,4-dioxygenase, beta subunit: pcaH (CYR75_11845).
- 3-Carboxy-cis,cis-muconate => 2-Carboxy-2,5-dihydro-5-oxofuran-2-acetate. 2-Carboxy-2,5-dihydro-5-oxofuran-2-acetate <=> 3-Carboxy-cis,cis-muconate (R03307, EC 5.5.1.2). Catalysed by 3-carboxy-cis,cis-muconate cycloisomerase: CYR75_11830.
- 2-Carboxy-2,5-dihydro-5-oxofuran-2-acetate <=> 2-Oxo-2,3-dihydrofuran-5-acetate. 2-Carboxy-2,5-dihydro-5-oxofuran-2-acetate <=> 2-Oxo-2,3-dihydrofuran-5-acetate + CO2 (R03470, EC 4.1.1.44). Catalysed by 4-carboxymuconolactone decarboxylase: CYR75_01860, pcaC (CYR75_11850).
- Parapyruvate => Pyruvate. Parapyruvate <=> 2 Pyruvate (R00008, EC 4.1.3.17). Catalysed by 4-hydroxy-4-methyl-2-oxoglutarate aldolase: CYR75_15815.
- 4-Hydroxybenzoate <=> 3,4-Dihydroxybenzoate. 4-Hydroxybenzoate + Oxygen + NADPH + H+ <=> 3,4-Dihydroxybenzoate + NADP+ + H2O (R01298, EC 1.14.13.2). Catalysed by p-hydroxybenzoate 3-monooxygenase: pobA (CYR75_11860).
- 4-Hydroxybenzoyl-CoA => 4-Hydroxybenzoate. 4-Hydroxybenzoyl-CoA + H2O <=> 4-Hydroxybenzoate + CoA (R01301, EC 3.1.2.23). Catalysed by 4-hydroxybenzoyl-CoA thioesterase: CYR75_14010.
- 3-Hydroxypimeloyl-CoA => 3-Oxopimeloyl-CoA. 3-Hydroxypimeloyl-CoA + NAD+ <=> 3-Oxopimeloyl-CoA + NADH + H+ (R05305, EC 1.1.1.35). Catalysed by 3-hydroxyacyl-CoA dehydrogenase / enoyl-CoA hydratase / 3-hydroxybutyryl-CoA epimerase: CYR75_03300; 3-hydroxyacyl-CoA dehydrogenase: CYR75_10955, CYR75_15655, CYR75_13510.
- Glutaryl-CoA => Crotonoyl-CoA. Glutaryl-CoA + Electron-transferring flavoprotein <=> Crotonoyl-CoA + Reduced electron-transferring flavoprotein + CO2 (R02488, EC 1.3.8.6). Catalysed by glutaryl-CoA dehydrogenase: CYR75_11595, CYR75_13475.
- Crotonoyl-CoA => (S)-3-Hydroxybutanoyl-CoA. (S)-3-Hydroxybutanoyl-CoA <=> Crotonoyl-CoA + H2O (R03026, EC 4.2.1.17). Catalysed by 3-hydroxyacyl-CoA dehydrogenase / enoyl-CoA hydratase / 3-hydroxybutyryl-CoA epimerase: CYR75_03300.
- (S)-3-Hydroxybutanoyl-CoA => Acetoacetyl-CoA. (S)-3-Hydroxybutanoyl-CoA + NADP+ <=> Acetoacetyl-CoA + NADPH + H+ (R01976, EC 1.1.1.157). Catalysed by 3-hydroxybutyryl-CoA dehydrogenase: CYR75_09150.
- Acetoacetyl-CoA => Acetyl-CoA. 2 Acetyl-CoA <=> CoA + Acetoacetyl-CoA (R00238, EC 2.3.1.9). Catalysed by acetyl-CoA C-acetyltransferase: CYR75_01560, CYR75_11385, CYR75_15660, CYR75_02865, CYR75_11720, CYR75_03305, CYR75_13505.
- 4-Carboxy-4-hydroxy-2-oxoadipate <=> Oxaloacetate + Pyruvate (R00350, EC 4.1.3.17). Catalysed by 4-hydroxy-4-methyl-2-oxoglutarate aldolase: CYR75_15815.

Name of this pathway: Benzoate degradation - Paracoccus jeotgali
KEGG pathway paru00362
Class: Metabolism > Xenobiotics biodegradation and metabolism
